Protein export - Cryptococcus decagattii
KEGG pathway cdec03060
Organism: Cryptococcus decagattii (Eukaryotes > Fungi > Basidiomycetes > Tremellomycetes)
Projected from a reference pathway through KEGG orthologs, so not all of it need apply to this organism.
Class: Genetic Information Processing > Folding, sorting and degradation

The protein export is the active transport of proteins from the cytoplasm to the exterior of the cell, or to the periplasmic compartment in Gram-negative bacteria. The sec dependent pathway is the general protein export system that transports newly synthesized proteins into or across the cell membrane. The translocation channel is formed from a conserved trimeric membrane protein complex, called the Sec61/SecY complex. The twin-arginine translocation (Tat) pathway is another protein transport system that transports folded proteins in bacteria, archaea, and chloroplasts. Many Tat systems comprise three functionally different membrane proteins, TatA, TatB, and TatC, but TatA and TatE seem to have overlapping functions, with TatA having by far the more important role.

Genes
IAS62_004992 (89991763): arsenite/tail-anchored protein-transporting ATPase [K01551; EC 7.3.2.7, 7.3.-.-]
IAS62_000777 (89987553): signal recognition particle subunit SRP14 [K03104]
IAS62_005309 (89992079): signal recognition particle subunit SRP19 [K03105]
IAS62_004368 (89991140): signal recognition particle subunit SRP54 [K03106; EC 3.6.5.4]
IAS62_006596 (89993364): signal recognition particle subunit SRP68 [K03107]
IAS62_003262 (89990035): signal recognition particle subunit SRP72 [K03108]
IAS62_003906 (89990678): signal recognition particle subunit SRP9 [K03109]
IAS62_004446 (89991218): YidC/Oxa1 family membrane protein insertase [K03217]
IAS62_003660 (89990432): protein transport protein SEC61 subunit gamma and related proteins [K07342]
IAS62_006411 (89993179): protein transport protein SEC61 subunit beta [K09481]
IAS62_006315 (89993083): endoplasmic reticulum chaperone BiP [K09490; EC 5.6.1.10]
IAS62_000983 (89987758): translocation protein SEC63 [K09540]
IAS62_001045 (89987820): mitochondrial inner membrane protease subunit 1 [K09647; EC 3.4.21.-]
IAS62_002174 (89988948): mitochondrial inner membrane protease subunit 2 [K09648; EC 3.4.21.-]
IAS62_006197 (89992966): protein transport protein SEC61 subunit alpha [K10956]
IAS62_003144 (89989917): signal recognition particle receptor subunit beta [K12272]
IAS62_006185 (89992954): translocation protein SEC62 [K12275]
IAS62_003321 (89990094): signal peptidase complex subunit 1 [K12946; EC 3.4.-.-]
IAS62_002729 (89989502): signal peptidase complex subunit 2 [K12947; EC 3.4.-.-]
IAS62_006314 (89993082): signal peptidase complex subunit 3 [K12948; EC 3.4.-.-]
IAS62_000048 (89986824): signal peptidase I [K13280; EC 3.4.21.89]
IAS62_001232 (89988007): signal recognition particle receptor subunit alpha [K13431]
IAS62_003439 (89990211): small glutamine-rich tetratricopeptide repeat-containing protein alpha [K16365]
IAS62_001762 (89988536): Golgi to ER traffic protein 4 [K23387]
IAS62_002291 (89989065): SRP-independent targeting protein 2 [K27164]
IAS62_001150 (89987925): SRP-independent targeting protein 3 [K27165]
